Organism: Calamus simplicifolius
Source: MapMan bin assignment (PLAZA 5.0)

Genes assigned to this bin (2):
- CALSI_Maker00023836
- CALSI_Maker00044766

MapMan bin: Protein homeostasis > proteolysis > serine-type peptidase activities > chloroplast Clp-type protease complex > adaptor component ClpS
Identifier: 19.4.2.9.6
Parent bin: Protein homeostasis > proteolysis > serine-type peptidase activities > chloroplast Clp-type protease complex
